Pathway: Ribosome biogenesis in eukaryotes - Macaca fascicularis (crab-eating macaque)
KEGG pathway mcf03008
Organism: Macaca fascicularis (crab-eating macaque) (Eukaryotes > Animals > Mammals > Primates)
The steps and any description are KEGG's general ones. This genome's genes are matched to them by orthology.
Class: Genetic Information Processing > Translation

Ribosomes are the cellular factories responsible for making proteins. In eukaryotes, ribosome biogenesis involves the production and correct assembly of four rRNAs and about 80 ribosomal proteins. It requires hundreds of factors not present in the mature particle. In the absence of these proteins, ribosome biogenesis is stalled and cell growth is terminated even under optimal growth conditions. The primary pre-rRNA transcript is assembled into the 90S pre-ribosome, which contains both 40S and 60S assembly factors. Within this complex, the pre-rRNA is cleaved. pre-60S ribosomes are subjected to several sequential processing steps in the nucleoplasm involving numerous assembly intermediates before it is exported to the cytoplasm and matured into the 60S ribosomal subunit. The pre-40S ribosome is matured to the small ribosomal subunit in the cytoplasm by cleavage.

## Genes
  POP1 (102127962): ribonucleases P/MRP protein subunit POP1 [K01164; EC 3.1.26.5]
  135965824: 18S ribosomal RNA [K01979]
  135965825: 18S ribosomal RNA [K01979]
  135965826: 18S ribosomal RNA [K01979]
  135965827: 18S ribosomal RNA [K01979]
  135965828: 18S ribosomal RNA [K01979]
  135965830: 18S ribosomal RNA [K01979]
  135965831: 18S ribosomal RNA [K01979]
  135965832: 18S ribosomal RNA [K01979]
  135965833: 18S ribosomal RNA [K01979]
  135965834: 18S ribosomal RNA [K01979]
  135965835: 18S ribosomal RNA [K01979]
  135965836: 18S ribosomal RNA [K01979]
  135965837: 18S ribosomal RNA [K01979]
  135965838: 18S ribosomal RNA [K01979]
  135965839: 18S ribosomal RNA [K01979]
  135965841: 18S ribosomal RNA [K01979]
  135965842: 18S ribosomal RNA [K01979]
  135965843: 18S ribosomal RNA [K01979]
  135965844: 18S ribosomal RNA [K01979]
  135965845: 18S ribosomal RNA [K01979]
  135965846: 18S ribosomal RNA [K01979]
  135965847: 18S ribosomal RNA [K01979]
  135965848: 18S ribosomal RNA [K01979]
  135965849: 18S ribosomal RNA [K01979]
  135965850: 18S ribosomal RNA [K01979]
  135965852: 18S ribosomal RNA [K01979]
  135965853: 18S ribosomal RNA [K01979]
  135965854: 18S ribosomal RNA [K01979]
  135965855: 18S ribosomal RNA [K01979]
  135965856: 18S ribosomal RNA [K01979]
  135965857: 18S ribosomal RNA [K01979]
  135965858: 18S ribosomal RNA [K01979]
  135965859: 18S ribosomal RNA [K01979]
  135965860: 18S ribosomal RNA [K01979]
  135965861: 18S ribosomal RNA [K01979]
  135965863: 18S ribosomal RNA [K01979]
  135965864: 18S ribosomal RNA [K01979]
  135965865: 18S ribosomal RNA [K01979]
  135965866: 18S ribosomal RNA [K01979]
  135965867: 18S ribosomal RNA [K01979]
  135965868: 18S ribosomal RNA [K01979]
  135965869: 18S ribosomal RNA [K01979]
  135965870: 18S ribosomal RNA [K01979]
  135965871: 18S ribosomal RNA [K01979]
  135965872: 18S ribosomal RNA [K01979]
  135965874: 18S ribosomal RNA [K01979]
  135965875: 18S ribosomal RNA [K01979]
  135965876: 18S ribosomal RNA [K01979]
  135965877: 18S ribosomal RNA [K01979]
  135965878: 18S ribosomal RNA [K01979]
  135965879: 18S ribosomal RNA [K01979]
  135965880: 18S ribosomal RNA [K01979]
  135965881: 18S ribosomal RNA [K01979]
  135965882: 18S ribosomal RNA [K01979]
  135965883: 18S ribosomal RNA [K01979]
  135965885: 18S ribosomal RNA [K01979]
  135965886: 18S ribosomal RNA [K01979]
  135965887: 18S ribosomal RNA [K01979]
  135965888: 18S ribosomal RNA [K01979]
  135965889: 18S ribosomal RNA [K01979]
  135965890: 18S ribosomal RNA [K01979]
  135965891: 18S ribosomal RNA [K01979]
  135965892: 18S ribosomal RNA [K01979]
  135965893: 18S ribosomal RNA [K01979]
  135965894: 18S ribosomal RNA [K01979]
  135965896: 18S ribosomal RNA [K01979]
  135965897: 18S ribosomal RNA [K01979]
  135965898: 18S ribosomal RNA [K01979]
  135965899: 18S ribosomal RNA [K01979]
  135965900: 18S ribosomal RNA [K01979]
  135965901: 18S ribosomal RNA [K01979]
  135965902: 18S ribosomal RNA [K01979]
  135965903: 18S ribosomal RNA [K01979]
  135965904: 18S ribosomal RNA [K01979]
  135965905: 18S ribosomal RNA [K01979]
  135965907: 18S ribosomal RNA [K01979]
  135965908: 18S ribosomal RNA [K01979]
  135965909: 18S ribosomal RNA [K01979]
  135965910: 18S ribosomal RNA [K01979]
  135965911: 18S ribosomal RNA [K01979]
  135965912: 18S ribosomal RNA [K01979]
  135965913: 18S ribosomal RNA [K01979]
  135965914: 18S ribosomal RNA [K01979]
  135965915: 18S ribosomal RNA [K01979]
  135965916: 18S ribosomal RNA [K01979]
  135965918: 18S ribosomal RNA [K01979]
  135965919: 18S ribosomal RNA [K01979]
  135965920: 18S ribosomal RNA [K01979]
  135965921: 18S ribosomal RNA [K01979]
  135965922: 18S ribosomal RNA [K01979]
  135965923: 18S ribosomal RNA [K01979]
  135965924: 18S ribosomal RNA [K01979]
  135965925: 18S ribosomal RNA [K01979]
  135965926: 18S ribosomal RNA [K01979]
  135965927: 18S ribosomal RNA [K01979]
  135965929: 18S ribosomal RNA [K01979]
  135965930: 18S ribosomal RNA [K01979]
  135965931: 18S ribosomal RNA [K01979]
  135965932: 18S ribosomal RNA [K01979]
  135965933: 18S ribosomal RNA [K01979]
  135965934: 18S ribosomal RNA [K01979]
  135965935: 18S ribosomal RNA [K01979]
  135965936: 18S ribosomal RNA [K01979]
  135965937: 18S ribosomal RNA [K01979]
  135965938: 18S ribosomal RNA [K01979]
  135965940: 18S ribosomal RNA [K01979]
  135965941: 18S ribosomal RNA [K01979]
  135965942: 18S ribosomal RNA [K01979]
  135965943: 18S ribosomal RNA [K01979]
  135965944: 18S ribosomal RNA [K01979]
  135965945: 18S ribosomal RNA [K01979]
  123568454: 5S ribosomal RNA [K01981]
  123570084: 5S ribosomal RNA [K01981]
  123570564: 5S ribosomal RNA [K01981]
  123570572: 5S ribosomal RNA [K01981]
  123570587: 5S ribosomal RNA [K01981]
  123570633: 5S ribosomal RNA [K01981]
  123571088: 5S ribosomal RNA [K01981]
  123571248: 5S ribosomal RNA [K01981]
  123571409: 5S ribosomal RNA [K01981]
  135968881: 5S ribosomal RNA [K01981]
  135968886: 5S ribosomal RNA [K01981]
  135968891: 5S ribosomal RNA [K01981]
  135968894: 5S ribosomal RNA [K01981]
  135968897: 5S ribosomal RNA [K01981]
  135968900: 5S ribosomal RNA [K01981]
  135968902: 5S ribosomal RNA [K01981]
  135968903: 5S ribosomal RNA [K01981]
  135968904: 5S ribosomal RNA [K01981]
  135968905: 5S ribosomal RNA [K01981]
  135968906: 5S ribosomal RNA [K01981]
  135968908: 5S ribosomal RNA [K01981]
  135968909: 5S ribosomal RNA [K01981]
  135968911: 5S ribosomal RNA [K01981]
  135968912: 5S ribosomal RNA [K01981]
  135968913: 5S ribosomal RNA [K01981]
  135968914: 5S ribosomal RNA [K01981]
  135968915: 5S ribosomal RNA [K01981]
  135968916: 5S ribosomal RNA [K01981]
  135968919: 5S ribosomal RNA [K01981]
  135968920: 5S ribosomal RNA [K01981]
  135968926: 5S ribosomal RNA [K01981]
  135968936: 5S ribosomal RNA [K01981]
  135968941: 5S ribosomal RNA [K01981]
  135968949: 5S ribosomal RNA [K01981]
  135968965: 5S ribosomal RNA [K01981]
  135968975: 5S ribosomal RNA [K01981]
  135968989: 5S ribosomal RNA [K01981]
  135969001: 5S ribosomal RNA [K01981]
  135969008: 5S ribosomal RNA [K01981]
  135969012: 5S ribosomal RNA [K01981]
  135969015: 5S ribosomal RNA [K01981]
  135969016: 5S ribosomal RNA [K01981]
  135969018: 5S ribosomal RNA [K01981]
  135969021: 5S ribosomal RNA [K01981]
  135969024: 5S ribosomal RNA [K01981]
  135969025: 5S ribosomal RNA [K01981]
  135969026: 5S ribosomal RNA [K01981]
  135969033: 5S ribosomal RNA [K01981]
  135969040: 5S ribosomal RNA [K01981]
  135969046: 5S ribosomal RNA [K01981]
  135969052: 5S ribosomal RNA [K01981]
  135969065: 5S ribosomal RNA [K01981]
  135969073: 5S ribosomal RNA [K01981]
  135969080: 5S ribosomal RNA [K01981]
  135969090: 5S ribosomal RNA [K01981]
  135969098: 5S ribosomal RNA [K01981]
  135969108: 5S ribosomal RNA [K01981]
  135969121: 5S ribosomal RNA [K01981]
  135969130: 5S ribosomal RNA [K01981]
  135969135: 5S ribosomal RNA [K01981]
  135969139: 5S ribosomal RNA [K01981]
  135969143: 5S ribosomal RNA [K01981]
  135969146: 5S ribosomal RNA [K01981]
  135969150: 5S ribosomal RNA [K01981]
  135969159: 5S ribosomal RNA [K01981]
  135969167: 5S ribosomal RNA [K01981]
  135969171: 5S ribosomal RNA [K01981]
  135969177: 5S ribosomal RNA [K01981]
  135969180: 5S ribosomal RNA [K01981]
  135969185: 5S ribosomal RNA [K01981]
  135969190: 5S ribosomal RNA [K01981]
  135969194: 5S ribosomal RNA [K01981]
  135969198: 5S ribosomal RNA [K01981]
  135969203: 5S ribosomal RNA [K01981]
  135969210: 5S ribosomal RNA [K01981]
  135969211: 5S ribosomal RNA [K01981]
  135969216: 5S ribosomal RNA [K01981]
  135965947: 28S ribosomal RNA [K01982]
  135965948: 28S ribosomal RNA [K01982]
  135965949: 28S ribosomal RNA [K01982]
  135965950: 28S ribosomal RNA [K01982]
  135965951: 28S ribosomal RNA [K01982]
  135965952: 28S ribosomal RNA [K01982]
  135965953: 28S ribosomal RNA [K01982]
  135965954: 28S ribosomal RNA [K01982]
  135965955: 28S ribosomal RNA [K01982]
  135965957: 28S ribosomal RNA [K01982]
  135965958: 28S ribosomal RNA [K01982]
  135965959: 28S ribosomal RNA [K01982]
  135965960: 28S ribosomal RNA [K01982]
  135965961: 28S ribosomal RNA [K01982]
  135965962: 28S ribosomal RNA [K01982]
  135965963: 28S ribosomal RNA [K01982]
  135965964: 28S ribosomal RNA [K01982]
  135965965: 28S ribosomal RNA [K01982]
  135965966: 28S ribosomal RNA [K01982]
  135965968: 28S ribosomal RNA [K01982]
  135965969: 28S ribosomal RNA [K01982]
  135965970: 28S ribosomal RNA [K01982]
  135965971: 28S ribosomal RNA [K01982]
  135965972: 28S ribosomal RNA [K01982]
  135965973: 28S ribosomal RNA [K01982]
  135965974: 28S ribosomal RNA [K01982]
  135965975: 28S ribosomal RNA [K01982]
  135965976: 28S ribosomal RNA [K01982]
  135965977: 28S ribosomal RNA [K01982]
  135965979: 28S ribosomal RNA [K01982]
  135965980: 28S ribosomal RNA [K01982]
  135965981: 28S ribosomal RNA [K01982]
  135965982: 28S ribosomal RNA [K01982]
  135965983: 28S ribosomal RNA [K01982]
  135965984: 28S ribosomal RNA [K01982]
  135965985: 28S ribosomal RNA [K01982]
  135965986: 28S ribosomal RNA [K01982]
  135965987: 28S ribosomal RNA [K01982]
  135965988: 28S ribosomal RNA [K01982]
  135965990: 28S ribosomal RNA [K01982]
  135965991: 28S ribosomal RNA [K01982]
  135965992: 28S ribosomal RNA [K01982]
  135965993: 28S ribosomal RNA [K01982]
  135965994: 28S ribosomal RNA [K01982]
  135965995: 28S ribosomal RNA [K01982]
  135965996: 28S ribosomal RNA [K01982]
  135965997: 28S ribosomal RNA [K01982]
  135965998: 28S ribosomal RNA [K01982]
  135965999: 28S ribosomal RNA [K01982]
  135966001: 28S ribosomal RNA [K01982]
  135966002: 28S ribosomal RNA [K01982]
  135966003: 28S ribosomal RNA [K01982]
  135966004: 28S ribosomal RNA [K01982]
  135966005: 28S ribosomal RNA [K01982]
  135966006: 28S ribosomal RNA [K01982]
  135966007: 28S ribosomal RNA [K01982]
  135966008: 28S ribosomal RNA [K01982]
  135966009: 28S ribosomal RNA [K01982]
  135966010: 28S ribosomal RNA [K01982]
  135966012: 28S ribosomal RNA [K01982]
  135966013: 28S ribosomal RNA [K01982]
  135966014: 28S ribosomal RNA [K01982]
  135966015: 28S ribosomal RNA [K01982]
  135966016: 28S ribosomal RNA [K01982]
  135966017: 28S ribosomal RNA [K01982]
  135966018: 28S ribosomal RNA [K01982]
  135966019: 28S ribosomal RNA [K01982]
  135966020: 28S ribosomal RNA [K01982]
  135966021: 28S ribosomal RNA [K01982]
  135966023: 28S ribosomal RNA [K01982]
  135966024: 28S ribosomal RNA [K01982]
  135966025: 28S ribosomal RNA [K01982]
  135966026: 28S ribosomal RNA [K01982]
  135966027: 28S ribosomal RNA [K01982]
  135966028: 28S ribosomal RNA [K01982]
  135966029: 28S ribosomal RNA [K01982]
  135966030: 28S ribosomal RNA [K01982]
  135966031: 28S ribosomal RNA [K01982]
  135966032: 28S ribosomal RNA [K01982]
  135966034: 28S ribosomal RNA [K01982]
  135966035: 28S ribosomal RNA [K01982]
  135966036: 28S ribosomal RNA [K01982]
  135966037: 28S ribosomal RNA [K01982]
  135966038: 28S ribosomal RNA [K01982]
  135966039: 28S ribosomal RNA [K01982]
  135966040: 28S ribosomal RNA [K01982]
  135966041: 28S ribosomal RNA [K01982]
  135966042: 28S ribosomal RNA [K01982]
  135966043: 28S ribosomal RNA [K01982]
  135966045: 28S ribosomal RNA [K01982]
  135966046: 28S ribosomal RNA [K01982]
  135966047: 28S ribosomal RNA [K01982]
  135966048: 28S ribosomal RNA [K01982]
  135966049: 28S ribosomal RNA [K01982]
  135966051: 28S ribosomal RNA [K01982]
  135966052: 28S ribosomal RNA [K01982]
  135966053: 28S ribosomal RNA [K01982]
  135966054: 28S ribosomal RNA [K01982]
  135966055: 28S ribosomal RNA [K01982]
  135966057: 28S ribosomal RNA [K01982]
  135966058: 28S ribosomal RNA [K01982]
  135966059: 28S ribosomal RNA [K01982]
  135966060: 28S ribosomal RNA [K01982]
  135966061: 28S ribosomal RNA [K01982]
  135966062: 28S ribosomal RNA [K01982]
  135966063: 28S ribosomal RNA [K01982]
  135966064: 28S ribosomal RNA [K01982]
  135966065: 28S ribosomal RNA [K01982]
  135966066: 28S ribosomal RNA [K01982]
  135966068: 28S ribosomal RNA [K01982]
  135969007: 28S ribosomal RNA [K01982]
  123569593: 5.8S ribosomal RNA [K01986]
  123570731: 5.8S ribosomal RNA [K01986]
  135965699: 5.8S ribosomal RNA [K01986]
  135965700: 5.8S ribosomal RNA [K01986]
  135965701: 5.8S ribosomal RNA [K01986]
  135965702: 5.8S ribosomal RNA [K01986]
  135965703: 5.8S ribosomal RNA [K01986]
  135965704: 5.8S ribosomal RNA [K01986]
  135965705: 5.8S ribosomal RNA [K01986]
  135965706: 5.8S ribosomal RNA [K01986]
  135965707: 5.8S ribosomal RNA [K01986]
  135965708: 5.8S ribosomal RNA [K01986]
  135965709: 5.8S ribosomal RNA [K01986]
  135965710: 5.8S ribosomal RNA [K01986]
  135965711: 5.8S ribosomal RNA [K01986]
  135965712: 5.8S ribosomal RNA [K01986]
  135965713: 5.8S ribosomal RNA [K01986]
  135965714: 5.8S ribosomal RNA [K01986]
  135965715: 5.8S ribosomal RNA [K01986]
  135965716: 5.8S ribosomal RNA [K01986]
  135965717: 5.8S ribosomal RNA [K01986]
  135965718: 5.8S ribosomal RNA [K01986]
  135965719: 5.8S ribosomal RNA [K01986]
  135965720: 5.8S ribosomal RNA [K01986]
  135965721: 5.8S ribosomal RNA [K01986]
  135965722: 5.8S ribosomal RNA [K01986]
  135965723: 5.8S ribosomal RNA [K01986]
  135965724: 5.8S ribosomal RNA [K01986]
  135965725: 5.8S ribosomal RNA [K01986]
  135965726: 5.8S ribosomal RNA [K01986]
  135965727: 5.8S ribosomal RNA [K01986]
  135965728: 5.8S ribosomal RNA [K01986]
  135965729: 5.8S ribosomal RNA [K01986]
  135965730: 5.8S ribosomal RNA [K01986]
  135965731: 5.8S ribosomal RNA [K01986]
  135965732: 5.8S ribosomal RNA [K01986]
  135965733: 5.8S ribosomal RNA [K01986]
  135965734: 5.8S ribosomal RNA [K01986]
  135965735: 5.8S ribosomal RNA [K01986]
  135965736: 5.8S ribosomal RNA [K01986]
  135965737: 5.8S ribosomal RNA [K01986]
  135965738: 5.8S ribosomal RNA [K01986]
  135965739: 5.8S ribosomal RNA [K01986]
  135965740: 5.8S ribosomal RNA [K01986]
  135965741: 5.8S ribosomal RNA [K01986]
  135965742: 5.8S ribosomal RNA [K01986]
  135965743: 5.8S ribosomal RNA [K01986]
  135965744: 5.8S ribosomal RNA [K01986]
  135965745: 5.8S ribosomal RNA [K01986]
  135965746: 5.8S ribosomal RNA [K01986]
  135965747: 5.8S ribosomal RNA [K01986]
  135965748: 5.8S ribosomal RNA [K01986]
  135965749: 5.8S ribosomal RNA [K01986]
  135965750: 5.8S ribosomal RNA [K01986]
  135965751: 5.8S ribosomal RNA [K01986]
  135965752: 5.8S ribosomal RNA [K01986]
  135965753: 5.8S ribosomal RNA [K01986]
  135965754: 5.8S ribosomal RNA [K01986]
  135965755: 5.8S ribosomal RNA [K01986]
  135965756: 5.8S ribosomal RNA [K01986]
  135965757: 5.8S ribosomal RNA [K01986]
  135965758: 5.8S ribosomal RNA [K01986]
  135965759: 5.8S ribosomal RNA [K01986]
  135965760: 5.8S ribosomal RNA [K01986]
  135965761: 5.8S ribosomal RNA [K01986]
  135965762: 5.8S ribosomal RNA [K01986]
  135965763: 5.8S ribosomal RNA [K01986]
  135965764: 5.8S ribosomal RNA [K01986]
  135965765: 5.8S ribosomal RNA [K01986]
  135965766: 5.8S ribosomal RNA [K01986]
  135965767: 5.8S ribosomal RNA [K01986]
  135965768: 5.8S ribosomal RNA [K01986]
  135965769: 5.8S ribosomal RNA [K01986]
  135965770: 5.8S ribosomal RNA [K01986]
  135965771: 5.8S ribosomal RNA [K01986]
  135965772: 5.8S ribosomal RNA [K01986]
  135965774: 5.8S ribosomal RNA [K01986]
  135965775: 5.8S ribosomal RNA [K01986]
  135965778: 5.8S ribosomal RNA [K01986]
  135965785: 5.8S ribosomal RNA [K01986]
  135965795: 5.8S ribosomal RNA [K01986]
  135965803: 5.8S ribosomal RNA [K01986]
  135965806: 5.8S ribosomal RNA [K01986]
  135965809: 5.8S ribosomal RNA [K01986]
  135965814: 5.8S ribosomal RNA [K01986]
  135965816: 5.8S ribosomal RNA [K01986]
  135965817: 5.8S ribosomal RNA [K01986]
  135965818: 5.8S ribosomal RNA [K01986]
  135965819: 5.8S ribosomal RNA [K01986]
  135965823: 5.8S ribosomal RNA [K01986]
  135965829: 5.8S ribosomal RNA [K01986]
  135965840: 5.8S ribosomal RNA [K01986]
  135965851: 5.8S ribosomal RNA [K01986]
  135965862: 5.8S ribosomal RNA [K01986]
  135965873: 5.8S ribosomal RNA [K01986]
  135965884: 5.8S ribosomal RNA [K01986]
  135965895: 5.8S ribosomal RNA [K01986]
  135965906: 5.8S ribosomal RNA [K01986]
  135965917: 5.8S ribosomal RNA [K01986]
  135965928: 5.8S ribosomal RNA [K01986]
  135965939: 5.8S ribosomal RNA [K01986]
  135965946: 5.8S ribosomal RNA [K01986]
  135965956: 5.8S ribosomal RNA [K01986]
  135965967: 5.8S ribosomal RNA [K01986]
  135965978: 5.8S ribosomal RNA [K01986]
  135965989: 5.8S ribosomal RNA [K01986]
  135966000: 5.8S ribosomal RNA [K01986]
  135966011: 5.8S ribosomal RNA [K01986]
  135966022: 5.8S ribosomal RNA [K01986]
  135966033: 5.8S ribosomal RNA [K01986]
  135966044: 5.8S ribosomal RNA [K01986]
  135966056: 5.8S ribosomal RNA [K01986]
  135966067: 5.8S ribosomal RNA [K01986]
  CSNK2A2 (101865560): casein kinase II subunit alpha' isoform X2 [K03097; EC 2.7.11.1]
  CSNK2A1 (102125825): casein kinase II subunit alpha isoform X2 [K03097; EC 2.7.11.1]
  CSNK2B (102125227): casein kinase II subunit beta isoform X1 [K03115]
  EIF6 (102136039): translation initiation factor 6 [K03264]
  POP5 (102144779): ribonuclease P/MRP protein subunit POP5 isoform X1 [K03537; EC 3.1.26.5]
  POP4 (102134539): ribonuclease P protein subunit p29 isoform X1 [K03538; EC 3.1.26.5]
  RPP30 (101865277): ribonuclease P protein subunit p30 isoform X1 [K03539; EC 3.1.26.5]
  DROSHA (102145179): ribonuclease 3 isoform X2 [K03685; EC 3.1.26.3]
  GTPBP4 (101867076): nucleolar GTP-binding protein [K06943]
  RIOK1 (101925429): serine/threonine-protein kinase RIO1 isoform X2 [K07178; EC 2.7.11.1]
  RIOK2 (102117167): serine/threonine-protein kinase RIO2 [K07179; EC 2.7.11.1]
  NMD3 (101925498): 60S ribosomal export protein NMD3 [K07562]
  RAN (102133660): GTP-binding nuclear protein Ran isoform X1 [K07936]
  102134069: GTP-binding nuclear protein Ran [K07936]
  RCL1 (102119653): RNA 3'-terminal phosphate cyclase-like protein [K11108]
  GAR1 (102120241): H/ACA ribonucleoprotein complex subunit 1 [K11128]
  NHP2 (102144322): H/ACA ribonucleoprotein complex subunit 2 isoform X1 [K11129]
  NOP10 (102132059): H/ACA ribonucleoprotein complex subunit 3 [K11130]
  DKC1 (102122032): H/ACA ribonucleoprotein complex subunit DKC1 isoform X1 [K11131; EC 5.4.99.-]
  NOB1 (101866049): RNA-binding protein NOB1 isoform X1 [K11883]
  XRN1 (101926618): 5'-3' exoribonuclease 1 [K12618; EC 3.1.13.-]
  XRN2 (102134671): 5'-3' exoribonuclease 2 isoform X1 [K12619; EC 3.1.13.-]
  SNU13 (101926085): NHP2-like protein 1 isoform X1 [K12845]
  REXO2 (102130135): oligoribonuclease [K13288; EC 3.1.-.-]
  NXF1 (101865792): nuclear RNA export factor 1 isoform X1 [K14284]
  102132398: nuclear RNA export factor 2 [K14284]
  102133037: nuclear RNA export factor 2 [K14284]
  102133156: LOW QUALITY PROTEIN: nuclear RNA export factor 2-like [K14284]
  NXF3 (102146918): nuclear RNA export factor 3 isoform X1 [K14284]
  NXT2 (101925148): NTF2-related export protein 2 isoform X1 [K14285]
  NXT1 (102122866): NTF2-related export protein 1 [K14285]
  XPO1 (101925881): exportin-1 isoform X1 [K14290]
  123567039: small nucleolar RNA U3 [K14483]
  123570143: small nucleolar RNA U3 [K14483]
  123570671: small nucleolar RNA U3 [K14483]
  123571545: small nucleolar RNA U3 [K14483]
  123572716: small nucleolar RNA U3 [K14483]
  123573293: small nucleolar RNA U3 [K14483]
  123574328: small nucleolar RNA U3 [K14483]
  NAT10 (102146820): N-acetyltransferase 10 [K14521; EC 2.3.1.-]
  RPP38 (102145592): ribonuclease P protein subunit P38 [K14523; EC 3.1.26.5]
  RPP25 (102136252): ribonuclease P protein subunit P25 [K14525; EC 3.1.26.5]
  RPP25L (102139538): ribonuclease P protein subunit p25-like protein [K14525; EC 3.1.26.5]
  102142177: ribonuclease P protein subunit p25-like protein [K14525; EC 3.1.26.5]
  POP7 (102136438): ribonuclease P protein subunit P20 [K14527; EC 3.1.26.5]
  RPP40 (102131504): ribonuclease P protein subunit p40 isoform X1 [K14530; EC 3.1.26.5]
  EFL1 (102137270): ribosome assembly protein 1 [K14536; EC 3.6.5.-]
  GNL2 (102124380): nuclear GTP-binding protein [K14537]
  GNL3 (102128516): nuclear GTP-binding protein [K14538]
  GNL3L (102133664): nuclear GTP-binding protein [K14538]
  LSG1 (101865672): large subunit GTPase 1 [K14539; EC 3.6.1.-]
  NOL6 (102124237): U3 small nucleolar RNA-associated protein 22 [K14544]
  101925935: ribosomal RNA-processing protein 7 [K14545]
  102138090: ribosomal RNA-processing protein 7 [K14545]
  WDR43 (102130892): U3 small nucleolar RNA-associated protein 5 [K14546]
  UTP4 (102145277): U3 small nucleolar RNA-associated protein 4 [K14548]
  UTP15 (102145685): U3 small nucleolar RNA-associated protein 15 [K14549]
  HEATR1 (102137651): U3 small nucleolar RNA-associated protein 10 [K14550]
  WDR75 (102127121): NET1-associated nuclear protein 1 (U3 small nucleolar RNA-associated protein 17) [K14552]
  UTP18 (102126706): U3 small nucleolar RNA-associated protein 18 [K14553]
  WDR36 (102119625): U3 small nucleolar RNA-associated protein 21 [K14554]
  TBL3 (102134917): U3 small nucleolar RNA-associated protein 13 [K14555]
  WDR3 (102143184): U3 small nucleolar RNA-associated protein 12 [K14556]
  UTP6 (101926280): U3 small nucleolar RNA-associated protein 6 [K14557]
  PWP2 (102135516): periodic tryptophan protein 2 [K14558]
  MPHOSPH10 (101866153): U3 small nucleolar RNA-associated protein MPP10 [K14559]
  IMP3 (102142656): U3 small nucleolar ribonucleoprotein protein IMP3 [K14560]
  IMP4 (102146300): U3 small nucleolar ribonucleoprotein protein IMP4 [K14561]
  TCOF1 (102128194): Treacher Collins syndrome protein [K14562]
  FBL (101865163): rRNA 2'-O-methyltransferase fibrillarin [K14563; EC 2.1.1.-]
  FBLL1 (102122442): rRNA 2'-O-methyltransferase fibrillarin [K14563; EC 2.1.1.-]
  NOP56 (102131987): nucleolar protein 56 [K14564]
  NOP58 (102131118): nucleolar protein 58 [K14565]
  FCF1 (102130396): U3 small nucleolar RNA-associated protein 24 [K14566]
  UTP14A (102147292): U3 small nucleolar RNA-associated protein 14 [K14567]
  UTP14C (107126392): U3 small nucleolar RNA-associated protein 14 [K14567]
  EMG1 (102135921): ribosomal RNA small subunit methyltransferase NEP1 isoform X1 [K14568; EC 2.1.1.260]
  BMS1 (102143612): ribosome biogenesis protein BMS1 [K14569]
  102146256: ribosome biogenesis protein BMS1 [K14569]
  135964542: exonuclease GOR-like [K14570; EC 3.1.-.-]
  NVL (102126167): ribosome biogenesis ATPase [K14571]
  MDN1 (102115357): midasin [K14572]
  RBM28 (102137463): nucleolar protein 4 [K14573]
  SBDS (102133379): ribosome maturation protein SDO1 [K14574]
  AFG2A (102134713): ATPase family gene 2 protein homolog A [K14575]
  AK6 (102314700): adenylate kinase isoenzyme 6 isoform X1 [K18532; EC 2.7.4.3]
